MapMan bin: Secondary metabolism > terpenoids > cycloartenol biosynthesis > squalene synthase
Species: Zostera marina
Database: MapMan bin assignment (PLAZA 5.0)
Identifier: 9.1.5.1
Parent bin: Secondary metabolism > terpenoids > cycloartenol biosynthesis

Genes assigned to this bin (1):
- Zosma03g16870
